Leucobacter sp. isolate H4 (Dengtongchu/Genome-metabolic-model): Oxidative Phosphorylation
Organism: Leucobacter sp.
19 reactions and 19 genes.
The model file names no subsystems; reactions are grouped by the subsystem or pathway that their identifiers have in BiGG, VMH, KEGG or MetaCyc, so a group may be only a fragment of its pathway.

reaction | equation | compartment | EC | gene rule | PMID
Calcium transport via ABC system | ATP [cytosol] + Calcium [extracellular space] + H2O [cytosol] → ADP [cytosol] + Calcium [cytosol] + H+ [cytosol] + Phosphate [cytosol] | several | 3.6.3.8 | - | -
CYO1b | 2 Ferrocytochrome c C42H53FeN8O6S2 + 0.5 O2 → 2 Ferricytochrome c C42H52FeN8O6S2 + H2O | cytosol | - | XPP25830_1 and XPP25861_1 and XPP27960_1 and XPP27961_1 | -
Cytochrome oxidase bo3 (ubiquinol-8: 4 protons) (periplasm) | 4 H+ [cytosol] + 0.5 O2 [cytosol] + Ubiquinol-8 [cytosol] → H2O [cytosol] + 4 H+ [periplasm] + Ubiquinone-8 [cytosol] | several | - | - | -
Glycerol-3-phosphate dehydrogenase (ubiquinone-8) | Glycerol 3-phosphate + Ubiquinone-8 → Dihydroxyacetone phosphate + Ubiquinol-8 | cytosol | - | XPP26469_1 | -
Glucose dehydrogenase (ubiquinone-8 as acceptor) (periplasm) | D-Glucose [periplasm] + H2O [periplasm] + Ubiquinone-8 [cytosol] → D-Gluconate [periplasm] + H+ [periplasm] + Ubiquinol-8 [cytosol] | several | - | XPP27495_1 | -
D-lactate dehydrogenase | D-Lactate + Ubiquinone-8 → Pyruvate + Ubiquinol-8 | cytosol | - | XPP26954_1 | -
L-Lactate dehydrogenase (ubiquinone) | L-Lactate + Ubiquinone-8 → Pyruvate + Ubiquinol-8 | cytosol | 1.1.2.3 | XPP27985_1 | -
NADH dehydrogenase (ubiquinone-8 ) | H+ + NADH + Ubiquinone-8 → NAD+ + Ubiquinol-8 | cytosol | - | XPP26489_1 | -
NADH dehydrogenase (demethylmenaquinone-8 & 0 protons) | 2-Demethylmenaquinone 8 + H+ + NADH → 2-Demethylmenaquinol 8 + NAD+ | cytosol | - | XPP26489_1 | -
NADPH Quinone Reductase (Ubiquinone-8) | H+ + NADPH + Ubiquinone-8 → NADP+ + Ubiquinol-8 | cytosol | - | XPP27215_1 | -
Nitrate reductase (Ubiquinol-8) | 2 H+ [cytosol] + Nitrate [cytosol] + Ubiquinol-8 [cytosol] → H2O [cytosol] + 2 H+ [extracellular space] + Nitrite [cytosol] + Ubiquinone-8 [cytosol] | several | - | - | -
Polyphosphate kinase | ATP + Phosphate → ADP + Diphosphate | cytosol | - | XPP27048_1 | -
Polyphosphate kinase | ATP + Diphosphate → ADP + Inorganic triphosphate | cytosol | - | XPP27048_1 or XPP27705_1 | -
Succinate dehydrogenase (irreversible) | Ubiquinone-8 + Succinate → Fumarate + Ubiquinol-8 | cytosol | - | XPP27370_1 | -
Thioredoxin reductase (NADPH) | H+ + NADPH + Oxidized thioredoxin → NADP+ + Reduced thioredoxin | cytosol | 1.6.4.5, 1.8.1.9 | XPP25621_1 or XPP25622_1 or XPP25628_1 or XPP26695_1 or XPP27049_1 or XPP27491_1 | -
L-Lactate dehydrogenase (menaquinone) | L-Lactate + Menaquinone 8 → Menaquinol 8 + Pyruvate | cytosol | 1.1.2.3 | XPP27985_1 | -
Quinol monooxygenase (menaquinol 8) | Menaquinol 8 + 2 O2 → 2 H+ + Menaquinone 8 + 2 Superoxide anion | cytosol | - | - | -
NADH dehydrogenase (menaquinone-8 & 0 protons) | H+ + Menaquinone 8 + NADH → Menaquinol 8 + NAD+ | cytosol | - | XPP26489_1 | -
Trithionate Reductase | Menaquinol 8 [cytosol] + Trithionate [periplasm] → 4 H+ [cytosol] + Menaquinone 8 [cytosol] + Sulfite [periplasm] + Thiosulfate [periplasm] | several | - | - | -